Teichoic acid biosynthesis - Legionella cherrii
KEGG pathway lcj00552
Organism: Legionella cherrii (Prokaryotes > Bacteria > other Gammaproteobacteria > Legionella)
Projected from a reference pathway through KEGG orthologs, so not all of it need apply to this organism.
Class: Metabolism > Glycan biosynthesis and metabolism

Reactions:
- CDP-choline + (FucNAc4N)1 (GalNAc)2 (Glc)1 (Rib-ol)1 (P)1 (PP-Und)1 => (Cho)1 (FucNAc4N)1 (GalNAc)2 (Glc)1 (Rib-ol)1 (P)2 (PP-Und)1. CDP-choline + G13199 <=> CMP + G13200 (R12821, EC 2.7.8.-). Catalysed by lipopolysaccharide cholinephosphotransferase: NCTC11976_02981.
- UDP-D-glucose + 1,2-Diacyl-sn-glycerol => alpha-Glc-DAG. UDP-D-glucose + 1,2-Diacyl-sn-glycerol <=> UDP + alpha-Glc-DAG (R12902, EC 2.4.1.337). Catalysed by 1,2-diacylglycerol 3-alpha-glucosyltransferase: mgtA_1 (NCTC11976_00592).
